Pentose phosphate pathway in unclassified Prevotella (metagenomic species pangenome msp_0997)
Subsystem of Gut microbiome atlas model msp_0997, a genome-scale metabolic model of unclassified Prevotella (metagenomic species pangenome msp_0997). It holds 10 reactions.
The model file names no subsystems; reactions are grouped by the subsystem or pathway that their identifiers have in BiGG, VMH, KEGG or MetaCyc, so a group may be only a fragment of its pathway.

1. ATP:D-ribose 5-phosphotransferase (rxn00772), EC 2.7.1.15
   ATP + D-Ribose -> ADP + ribose-5-phosphate  (cytosol)

2. ATP:D-ribose-5-phosphate pyrophosphotransferase (rxn00770), EC 2.7.6.1
   ATP + ribose-5-phosphate -> AMP + PRPP  (cytosol)

3. D-Ribose-5-phosphate ketol-isomerase (rxn00777), EC 5.3.1.6
   ribose-5-phosphate <-> D-Ribulose5-phosphate  (cytosol)

4. D-Ribulose-5-phosphate 3-epimerase (rxn01116), EC 5.1.3.1
   D-Ribulose5-phosphate <-> D-Xylulose5-phosphate  (cytosol)

5. D-Ribose 1,5-phosphomutase (rxn00778), EC 5.4.2.2, 5.4.2.7
   Ribose 1-phosphate <-> ribose-5-phosphate  (cytosol)

6. 2-Deoxy-D-ribose-5-phosphate acetaldehyde-lyase (rxn00784), EC 4.1.2.4
   deoxyribose-5-phosphate <-> Acetaldehyde + Glyceraldehyde3-phosphate  (cytosol)

7. Sedoheptulose-7-phosphate:D-glyceraldehyde-3-phosphate (rxn01200), EC 2.2.1.1
   Glyceraldehyde3-phosphate + Sedoheptulose7-phosphate -> ribose-5-phosphate + D-Xylulose5-phosphate  (cytosol)

8. ATP:2-dehydro-3-deoxy-D-gluconate 6-phosphotransferase (rxn01123), EC 2.7.1.45
   ATP + 2-keto-3-deoxygluconate -> ADP + 2-Keto-3-deoxy-6-phosphogluconate  (cytosol)

9. Deoxyribokinase (rxn01987), EC 2.7.1.15
   ADP + deoxyribose-5-phosphate <-> ATP + Thyminose  (cytosol)

10. glycerate kinase (rxn08647), EC 2.7.1.31
   ATP + Glycerate -> ADP + 2-Phospho-D-glycerate  (cytosol)